hydroxylated mugineic acid phytosiderophore biosynthesis

Organism: Oryza punctata
Source: OpunctataCyc enzyme list, placed on PMN pathways by enzyme name (computationally predicted pathway/genome database)

Steps:
1. 2'-deoxymugineate + 2-oxoglutarate + dioxygen => H+ + mugineate + succinate + CO2 (EC 1.14.11.24; 1.14.11.24-RXN)
   enzyme: mugineic acid synthase, encoded by OPUNC07G04250
2. mugineate + 2-oxoglutarate + dioxygen => 3-epihydroxymugineate + succinate + CO2 (EC 1.14.11.25; RXN-7982)
   no enzyme is linked to this step in the database
3. 2'-deoxymugineate + 2-oxoglutarate + dioxygen => 3-epihydroxy-2'-deoxymugineate + succinate + CO2 + H+ (EC 1.14.11.25; RXN-7983)
   no enzyme is linked to this step in the database

Genes (1): OPUNC07G04250

Identifier: PWY-5925
Synonyms: MA biosynthesis
Pathway class: Siderophore and Metallophore Biosynthesis
Linked pathways: 2'-deoxymugineate -> 2'-deoxymugineic acid phytosiderophore biosynthesis
Expected taxonomic range: Poales
Expected taxonomic range: Poales
References: PMID 11117263, 8061321, 11346963, 9952442

Summary (from the reference record of this pathway):
Graminaceous plants use the chelating method for iron absorption also referred to as Fe(III)-phytosiderophore transport or strategy II Fe-uptake. Fe-chelating compounds are secreted into the rhizopshere, these compounds have six coordination sites (3 -COOH, 2 -NH and 1 -OH) that bind to Fe. These compounds are called mugineate family siderophores and seven compounds have been identified. Extensive biochemical and physiological studies have resulted in the entire pathway being worked out along with the corresponding genes being cloned [PMID 8061321]. Variations in the amounts of phytosiderophore secreted leading to increased tolerance in some species allows the possibility of engineering the critical enzymes into non-resistant species[PMID 11346963]. Hordeum vulgare secretes very high amounts of mugineate's including the hydroxylated ones 3-epihydroxy-2'-deoxymugineate and 3-epihydroxymugineate and is also the most resistant to Fe-deficieny [PMID 9952442].
